Organism: Pseudomonas corrugata. Proteins placed by automatic annotation (unreviewed entries).

Sub-pathway: (S)-allantoin from urate
Step 3 of 3: 2-oxo-4-hydroxy-4-carboxy-5-ureidoimidazoline decarboxylase (EC 4.1.1.97). Genes: ALQ77_04766 (A0A3M3DZL8)
  5-hydroxy-2-oxo-4-ureido-2,5-dihydro-1H-imidazole-5-carboxylate + H(+) = (S)-allantoin + CO2 [RHEA:26301]

Pathway: urate degradation (purine metabolism) in Pseudomonas corrugata.
